Pathway: Biosynthesis of various alkaloids - Sphingomonas piscis
KEGG pathway spii00996
Organism: Sphingomonas piscis (Prokaryotes > Bacteria > Alphaproteobacteria > Sphingomonas)
Genes are placed on KEGG's reference pathway by orthology. The organism may not use every step.
Class: Metabolism > Biosynthesis of other secondary metabolites

[Reactions]
Feruloyl-CoA => 4-Hydroxy-3-methoxyphenyl-beta-hydroxypropanoyl-CoA. Feruloyl-CoA + H2O <=> 4-Hydroxy-3-methoxyphenyl-beta-hydroxypropanoyl-CoA (R05772, EC 4.1.2.61). Catalysed by feruloyl-CoA hydratase/lyase: G7077_01560.
4-Hydroxy-3-methoxyphenyl-beta-hydroxypropanoyl-CoA <=> 4-Hydroxy-3-methoxy-benzaldehyde + Acetyl-CoA (R05773, EC 4.1.2.61). Catalysed by feruloyl-CoA hydratase/lyase: G7077_01560.
